# Folate biosynthesis - Clostridium drakei
KEGG pathway cdrk00790
Organism: Clostridium drakei (Prokaryotes > Bacteria > Clostridia > Clostridium)
Genes are placed on KEGG's reference pathway by orthology. The organism may not use every step.
Class: Metabolism > Metabolism of cofactors and vitamins

[Molybdenum cofactor biosynthesis, GTP => molybdenum cofactor (module M00880, partly present)]
(1) GTP => (8S)-3',8-Cyclo-7,8-dihydroguanosine 5'-triphosphate. GTP + S-Adenosyl-L-methionine + Reduced acceptor <=> (8S)-3',8-Cyclo-7,8-dihydroguanosine 5'-triphosphate + 5'-Deoxyadenosine + L-Methionine + Acceptor (R09394, EC 4.1.99.22). Catalysed by GTP 3',8-cyclase: B9W14_01730.
(2) (8S)-3',8-Cyclo-7,8-dihydroguanosine 5'-triphosphate => Precursor Z. (8S)-3',8-Cyclo-7,8-dihydroguanosine 5'-triphosphate + H2O <=> Precursor Z + Diphosphate (R11372, EC 4.6.1.17). Catalysed by cyclic pyranopterin monophosphate synthase: B9W14_12270.
(3) Precursor Z => Molybdopterin. Reaction R09395. No gene is listed for this step.
(4) Molybdopterin => Adenylated molybdopterin. ATP + Molybdopterin <=> Diphosphate + Adenylated molybdopterin (R09726, EC 2.7.7.75). Catalysed by molybdopterin adenylyltransferase: B9W14_12275.
(5) Adenylated molybdopterin => Molybdoenzyme molybdenum cofactor. Adenylated molybdopterin + Molybdate <=> Molybdoenzyme molybdenum cofactor + AMP + H2O (R09735, EC 2.10.1.1). Catalysed by molybdopterin molybdotransferase: B9W14_18595.

[Further reactions]
GTP => Formamidopyrimidine nucleoside triphosphate. GTP + H2O <=> Formamidopyrimidine nucleoside triphosphate (R00428, EC 3.5.4.16). Catalysed by GTP cyclohydrolase IA: B9W14_01230.
Formamidopyrimidine nucleoside triphosphate => 2,5-Diaminopyrimidine nucleoside triphosphate. Formamidopyrimidine nucleoside triphosphate + H2O <=> 2,5-Diaminopyrimidine nucleoside triphosphate + Formate (R05046, EC 3.5.4.16). Catalysed by GTP cyclohydrolase IA: B9W14_01230.
2,5-Diaminopyrimidine nucleoside triphosphate <=> 2,5-Diamino-6-(5'-triphosphoryl-3',4'-trihydroxy-2'-oxopentyl)-amino-4-oxopyrimidine (R05048, EC 3.5.4.16). Catalysed by GTP cyclohydrolase IA: B9W14_01230.
2,5-Diamino-6-(5'-triphosphoryl-3',4'-trihydroxy-2'-oxopentyl)-amino-4-oxopyrimidine => 7,8-Dihydroneopterin 3'-triphosphate. 7,8-Dihydroneopterin 3'-triphosphate + H2O <=> 2,5-Diamino-6-(5'-triphosphoryl-3',4'-trihydroxy-2'-oxopentyl)-amino-4-oxopyrimidine (R04639, EC 3.5.4.16). Catalysed by GTP cyclohydrolase IA: B9W14_01230.
7,8-Dihydroneopterin => 6-(Hydroxymethyl)-7,8-dihydropterin. 7,8-Dihydroneopterin <=> Glycolaldehyde + 6-(Hydroxymethyl)-7,8-dihydropterin (R03504, EC 4.1.2.25). Catalysed by dihydroneopterin aldolase / 2-amino-4-hydroxy-6-hydroxymethyldihydropteridine diphosphokinase: B9W14_01240.
6-(Hydroxymethyl)-7,8-dihydropterin => 6-Hydroxymethyl-7,8-dihydropterin diphosphate. ATP + 6-(Hydroxymethyl)-7,8-dihydropterin <=> AMP + 6-Hydroxymethyl-7,8-dihydropterin diphosphate (R03503, EC 2.7.6.3). Catalysed by dihydroneopterin aldolase / 2-amino-4-hydroxy-6-hydroxymethyldihydropteridine diphosphokinase: B9W14_01240.
6-(Hydroxymethyl)-7,8-dihydropterin => Dihydropteroate. 6-(Hydroxymethyl)-7,8-dihydropterin + 4-Aminobenzoate <=> Dihydropteroate + H2O (R03066, EC 2.5.1.15). Catalysed by dihydropteroate synthase: B9W14_19135.
6-Hydroxymethyl-7,8-dihydropterin diphosphate => Dihydropteroate. 6-Hydroxymethyl-7,8-dihydropterin diphosphate + 4-Aminobenzoate <=> Diphosphate + Dihydropteroate (R03067, EC 2.5.1.15). Catalysed by dihydropteroate synthase: B9W14_19135.
Dihydropteroate => Dihydrofolate. ATP + Dihydropteroate + L-Glutamate <=> ADP + Orthophosphate + Dihydrofolate (R02237, EC 6.3.2.12, 6.3.2.17). Catalysed by dihydrofolate synthase / folylpolyglutamate synthase: B9W14_21465.
GTP => 2,5-Diamino-6-(5-phospho-D-ribosylamino)pyrimidin-4(3H)-one. GTP + 4 H2O <=> Formate + 2,5-Diamino-6-(5-phospho-D-ribosylamino)pyrimidin-4(3H)-one + 2 Orthophosphate (R00425, EC 3.5.4.25). Catalysed by 3,4-dihydroxy 2-butanone 4-phosphate synthase / GTP cyclohydrolase II: B9W14_02295.
4-(beta-D-Ribofuranosyl)aniline 5'-phosphate + 6-Hydroxymethyl-7,8-dihydropterin diphosphate => N-[(7,8-Dihydropterin-6-yl)methyl]-4-(beta-D-ribofuranosyl)aniline 5'-phosphate. 6-Hydroxymethyl-7,8-dihydropterin diphosphate + 4-(beta-D-Ribofuranosyl)aniline 5'-phosphate <=> N-[(7,8-Dihydropterin-6-yl)methyl]-4-(beta-D-ribofuranosyl)aniline 5'-phosphate + Diphosphate (R10339, EC 2.5.1.105). Catalysed by 7,8-dihydropterin-6-yl-methyl-4-(beta-D-ribofuranosyl)aminobenzene 5'-phosphate synthase: B9W14_13235, B9W14_04730, B9W14_09990, B9W14_22695.
Tetrahydrofolate <=> THF-L-glutamate. ATP + Tetrahydrofolate + L-Glutamate <=> ADP + Orthophosphate + THF-L-glutamate (R00942, EC 6.3.2.17). Catalysed by dihydrofolate synthase / folylpolyglutamate synthase: B9W14_21465.
Molybdoenzyme molybdenum cofactor => Guanylyl molybdenum cofactor. Molybdoenzyme molybdenum cofactor + GTP <=> Guanylyl molybdenum cofactor + Diphosphate (R11581, EC 2.7.7.77). Catalysed by molybdenum cofactor guanylyltransferase: B9W14_16720.
Molybdoenzyme molybdenum cofactor => Cytidylyl molybdenum cofactor. Molybdoenzyme molybdenum cofactor + CTP <=> Cytidylyl molybdenum cofactor + Diphosphate (R11582, EC 2.7.7.76). Catalysed by molybdenum cofactor cytidylyltransferase: B9W14_11265, B9W14_03750.
Chorismate => 4-Amino-4-deoxychorismate. Chorismate + L-Glutamine <=> 4-Amino-4-deoxychorismate + L-Glutamate (R01716, EC 2.6.1.85). Catalysed by para-aminobenzoate synthetase component II: B9W14_06275; para-aminobenzoate synthetase component I: B9W14_06270.
4-Amino-4-deoxychorismate => 4-Aminobenzoate. 4-Amino-4-deoxychorismate <=> 4-Aminobenzoate + Pyruvate (R05553, EC 4.1.3.38). Catalysed by 4-amino-4-deoxychorismate lyase: B9W14_06265.
THF-polyglutamate <=> THF-polyglutamate. ATP + THF-polyglutamate(n) + L-Glutamate <=> ADP + Orthophosphate + THF-polyglutamate(n+1) (R04241, EC 6.3.2.17). Catalysed by dihydrofolate synthase / folylpolyglutamate synthase: B9W14_21465.
